# Sulfur relay system - Leishmania orientalis
KEGG pathway loi04122
Organism: Leishmania orientalis (Eukaryotes > Protists > Euglenozoa > Kinetoplasts)
Derived from the reference map by orthology, which does not show that the pathway is active here.
Class: Genetic Information Processing > Folding, sorting and degradation

Interactions and regulation (reference wiring, genes placed by orthology):
  LSCM4_04180 activates LSCM4_08102.
  LSCM4_08102 activates LSCM4_04243.
  LSCM4_00653 activates LSCM4_07911.
  LSCM4_04180 activates LSCM4_04243.
  LSCM4_01013 activates LSCM4_04243.

Genes:
  LSCM4_08102 (92363912): thiosulfate/3-mercaptopyruvate sulfurtransferase [K01011; EC 2.8.1.1, 2.8.1.2]
  LSCM4_04180 (92360103): cysteine desulfurase [K04487; EC 2.8.1.7]
  LSCM4_04243 (92360166): adenylyltransferase and sulfurtransferase [K11996; EC 2.7.7.80, 2.8.1.11]
  LSCM4_01013 (92357013): ubiquitin related modifier 1 [K12161]
  LSCM4_00653 (92356664): cytoplasmic tRNA 2-thiolation protein 1 [K14168; EC 2.7.7.-]
  LSCM4_07911 (92363722): cytoplasmic tRNA 2-thiolation protein 2 [K14169]
